MapMan bin: Cell wall organisation > pectin > rhamnogalacturonan I > modification and degradation > alpha-L-arabinofuranosidase activities > bifunctional alpha-L-arabinofuranosidase and beta-D-xylosidase (BXL)
Species: Anthoceros agrestis
Database: MapMan bin assignment (PLAZA 5.0)
Identifier: 21.3.2.2.4.2
Parent bin: Cell wall organisation > pectin > rhamnogalacturonan I > modification and degradation > alpha-L-arabinofuranosidase activities

Genes assigned to this bin (3):
- AagrBONN_evm.TU.Sc2ySwM_228.5113
- AagrBONN_evm.TU.Sc2ySwM_228.5112
- AagrBONN_evm.TU.Sc2ySwM_228.5110
